# Cell cycle organisation > organelle division

Organism: Triticum turgidum
Source: MapMan bin assignment (PLAZA 5.0)

Cell cycle organisation > organelle division > plastid division (37):
TRITD1Av1G134900, TRITD1Av1G156790, TRITD1Av1G172050, TRITD1Bv1G128980, TRITD1Bv1G143370, TRITD1Bv1G157410, TRITD2Av1G023030, TRITD2Av1G077680, TRITD2Av1G151630, TRITD2Av1G179280, TRITD2Av1G258160, TRITD2Av1G267420, TRITD2Av1G286550, TRITD2Bv1G029880, TRITD2Bv1G086090, TRITD2Bv1G147770, TRITD2Bv1G220510, TRITD2Bv1G255410, TRITD3Av1G053970, TRITD3Av1G060310, TRITD3Bv1G063170, TRITD3Bv1G067080, TRITD3Bv1G110800, TRITD4Av1G258740, TRITD5Av1G068200,
TRITD5Av1G079830, TRITD5Av1G193280, TRITD5Bv1G063310, TRITD5Bv1G067910, TRITD5Bv1G185670, TRITD6Av1G015630, TRITD6Av1G227130, TRITD6Bv1G022070, TRITD6Bv1G227210, TRITD7Av1G003730, TRITD7Av1G184490, TRITD7Bv1G136360

Cell cycle organisation > organelle division > mitochondrion and peroxisome division (19):
TRITD1Av1G155200, TRITD1Bv1G142050, TRITD2Av1G167480, TRITD2Av1G179940, TRITD2Av1G220230, TRITD2Bv1G139540, TRITD2Bv1G148430, TRITD3Av1G081350, TRITD3Av1G081820, TRITD3Av1G244960, TRITD3Bv1G086610, TRITD3Bv1G236520, TRITD4Av1G249290, TRITD4Bv1G166800, TRITD4Bv1G197070, TRITD5Av1G247840, TRITD7Av1G013540, TRITD7Av1G100910, TRITD7Bv1G073730

Identifier: 13.6
Parent bin: Cell cycle organisation
Child terms with annotated genes: Cell cycle organisation > organelle division > plastid division (37); Cell cycle organisation > organelle division > mitochondrion and peroxisome division (19)
